5-phospho-alpha-D-ribose 1-diphosphate biosynthesis in Brevundimonas halotolerans

Class: Metabolic intermediate biosynthesis. Proteins placed by automatic annotation (unreviewed entries).

Sub-pathway: 5-phospho-alpha-D-ribose 1-diphosphate from D-ribose 5-phosphate (route I)
Step 1 of 1: ribose-phosphate diphosphokinase (EC 2.7.6.1). Genes: prs (FHS65_001705, A0A7W9E742)
  D-ribose 5-phosphate + ATP = 5-phospho-alpha-D-ribose 1-diphosphate + AMP + H(+) [RHEA:15609]
